One subsystem of AGORA2 Butyrivibrio fibrisolvens 16 4, a genome-scale metabolic model of Butyrivibrio fibrisolvens 16 4, version 2.01: 18 reactions and 3 genes.

1. Hydrolysis of L-alanyl-L-aspartate, EC 3.4.11.23
   L-alanyl-L-aspartate + Water ⇌ L-alanine + L-aspartate  (cytosol)
   Genes: 657324.3.peg.136 or 657324.3.peg.236 or 657324.3.peg.2696

2. Hydrolysis of L-alanyl-L-glutamine, EC 3.4.11.23
   L-alanyl-L-glutamine + Water ⇌ L-alanine + L-glutamine  (cytosol)
   Genes: 657324.3.peg.136 or 657324.3.peg.236 or 657324.3.peg.2696

3. Hydrolysis of L-alanyl-L-glutamate, EC 3.4.11.23
   L-alanyl-L-glutamate + Water ⇌ L-alanine + L-glutamate  (cytosol)
   Genes: 657324.3.peg.136 or 657324.3.peg.236 or 657324.3.peg.2696

4. Hydrolysis of L-alanylglycine, EC 3.4.11.23
   L-alanylglycine + Water ⇌ L-alanine + Glycine  (cytosol)
   Genes: 657324.3.peg.136 or 657324.3.peg.236 or 657324.3.peg.2696

5. Hydrolysis of L-alanyl-L-histidine, EC 3.4.11.23
   L-alanyl-L-histidine + Water ⇌ L-alanine + L-histidine  (cytosol)
   Genes: 657324.3.peg.136 or 657324.3.peg.236 or 657324.3.peg.2696

6. Hydrolysis of L-alanyl-L-leucine, EC 3.4.11.23
   L-alanyl-L-leucine + Water ⇌ L-alanine + L-leucine  (cytosol)
   Genes: 657324.3.peg.136 or 657324.3.peg.236 or 657324.3.peg.2696

7. Hydrolysis of L-alanyl-L-threonine, EC 3.4.11.23
   L-alanyl-L-threonine + Water ⇌ L-alanine + L-threonine  (cytosol)
   Genes: 657324.3.peg.136 or 657324.3.peg.236 or 657324.3.peg.2696

8. Hydrolysis of L-methionyl-L-alanine, EC 3.4.11.23
   Water + L-methionyl-L-alanine ⇌ L-alanine + L-methionine  (cytosol)
   Genes: 657324.3.peg.136 or 657324.3.peg.236 or 657324.3.peg.2696

9. Hydrolysis of Glycyl-L-methionine, EC 3.4.11.23
   Glycyl-L-methionine + Water ⇌ Glycine + L-methionine  (cytosol)
   Genes: 657324.3.peg.136 or 657324.3.peg.236 or 657324.3.peg.2696

10. Hydrolysis of Glycyl-L-asparagine, EC 3.4.11.23
   Glycyl-L-asparagine + Water ⇌ L-asparagine + Glycine  (cytosol)
   Genes: 657324.3.peg.136 or 657324.3.peg.236 or 657324.3.peg.2696

11. Hydrolysis of Glycyl-L-aspartate, EC 3.4.11.23
   Glycyl-L-aspartate + Water ⇌ L-aspartate + Glycine  (cytosol)
   Genes: 657324.3.peg.136 or 657324.3.peg.236 or 657324.3.peg.2696

12. Hydrolysis of Glycyl-L-glutamine, EC 3.4.11.23
   Glycyl-L-glutamine + Water ⇌ L-glutamine + Glycine  (cytosol)
   Genes: 657324.3.peg.136 or 657324.3.peg.236 or 657324.3.peg.2696

13. Hydrolysis of Glycyl-L-glutamate, EC 3.4.11.23
   Glycyl-L-glutamate + Water ⇌ L-glutamate + Glycine  (cytosol)
   Genes: 657324.3.peg.136 or 657324.3.peg.236 or 657324.3.peg.2696

14. Hydrolysis of Glycylleucine, EC 3.4.11.2
   Glycylleucine + Water ⇌ Glycine + L-leucine  (cytosol)
   Genes: 657324.3.peg.136 or 657324.3.peg.236 or 657324.3.peg.2696

15. Hydrolysis of Glycylphenylalanine, EC 3.4.11.2
   Glycylphenylalanine + Water ⇌ Glycine + L-phenylalanine  (cytosol)
   Genes: 657324.3.peg.136 or 657324.3.peg.236 or 657324.3.peg.2696

16. Hydrolysis of Prolylglycine, EC 3.4.13.18
   Glycylproline + Water ⇌ Glycine + L-proline  (cytosol)
   Genes: 657324.3.peg.136 or 657324.3.peg.236 or 657324.3.peg.2696

17. Hydrolysis of Glycyl-L-tyrosine, EC 3.4.11.23
   Glycyl-L-tyrosine + Water ⇌ Glycine + L-tyrosine  (cytosol)
   Genes: 657324.3.peg.136 or 657324.3.peg.236 or 657324.3.peg.2696

18. Gly-Cys aminopeptidase
   Gly-Cys + Water → L-cysteine + Glycine  (cytosol)
   Genes: 657324.3.peg.136 or 657324.3.peg.236 or 657324.3.peg.2696

Subsystem: Peptide metabolism